Vesicle trafficking > endocytic trafficking > ESCRT-mediated sorting > ESCRT-III complex > component VPS2/CHMP2
Allium sativum, MapMan bin assignment (PLAZA 5.0)

Identifier: 22.4.1.3.3
Parent bin: Vesicle trafficking > endocytic trafficking > ESCRT-mediated sorting > ESCRT-III complex

Genes assigned to this bin (3):
- Asa1G00998
- Asa4G06130
- Asa6G02827
